Organism: Pan paniscus
Source: Rat Genome Database Pathway Ontology annotations
Evidence codes: ISO sequence orthology

Genes annotated directly: ISO from SMPDB (20):
COL1A1, F10, F11, F12, F13A1, F13B, F2, F3, F5, F7, F8, F9, FGA, FGB, FGG, GGCX, KLKB1, LOC100982214, PLAT, VKORC1

Pathway: anistreplase pharmacodynamics pathway
The pathway of anistreplase-target interaction and of the biochemical or physiological responses to drug. An anithrombic drug, anistreplase cleaves a bond in plasminogen to form plasmin. Genetic variations can cause differences in the response of the organism to the drug.
Identifier: PW:0001664
Parent terms: is a anistreplase drug pathway
